Threonine degradation

Organism: Citrullus lanatus
Source: Plant Reactome R-CLA-1119271; GO: L-threonine catabolic process (GO:0006567)

Inferred computationally, by protein orthology, from the curated rice pathway; names of forms and residue numbers follow that pathway's proteins.

Part of: Amino acid catabolism

Steps (the source gives no order):

Step 1: Methylglyoxal formation from amino acetone
aminoacetone [cytosol] + H2O + O2 [cytosol] => NH3 [cytosol] + H2O2 [cytosol] + MGXL [cytosol]
Catalysed by: Homologues of Amine oxidase [cytosol], primary methylamine oxidase activity (EC 1.4.3.21)
Where:
  MGXL = methylglyoxal
  Homologues of Amine oxidase = any of Cla009407, Cla009406, Cla009405

Step 2: Threonine to glycine formation
L-Thr => Gly + CH3CHO
Takes place in: cytosol
Catalysed by: Cla013620, L-allo-threonine aldolase activity (EC 4.1.2.49)
Where:
  L-Thr = L-threonine zwitterion
  Gly = glycine zwitterion
  CH3CHO = acetaldehyde

Genes (4): Cla009405, Cla009406, Cla009407, Cla013620